Pathway: RNA polymerase - Pectobacterium odoriferum
KEGG pathway pcv03020
Organism: Pectobacterium odoriferum (Prokaryotes > Bacteria > Enterobacteria > Pectobacterium)
Derived from the reference map by orthology, which does not show that the pathway is active here.
Class: Genetic Information Processing > Transcription

## Genes
* rpoB (BCS7_00965): DNA-directed RNA polymerase subunit beta [K03043; EC 2.7.7.6]
* BCS7_00970: DNA-directed RNA polymerase subunit beta' [K03046; EC 2.7.7.6]
* BCS7_18930: DNA-directed RNA polymerase subunit alpha [K03040; EC 2.7.7.6]
* rpoZ (BCS7_21280): DNA-directed RNA polymerase subunit omega [K03060; EC 2.7.7.6]
